MapMan bin: 28 > 1 > 2 > 6
Species: Solanum tuberosum
Database: MapMan bin assignment (Mercator4 v7, UniTato)
Identifier: 28.1.2.6
Parent bin: Plant reproduction > gametogenesis > female gametophyt
Child terms with annotated genes: 28 > 1 > 2 > 6 > 1 (4)

28 > 1 > 2 > 6 > 1 (4):
Soltu.DM.06G026660 Soltu.DM.06G032140 Soltu.DM.03G026770 Soltu.DM.09G012150
